G1 phase

Organism: Jatropha curcas
Source: Plant Reactome R-JCU-9640760

Inferred computationally, by protein orthology, from the curated rice pathway; names of forms and residue numbers follow that pathway's proteins.

Parent pathway: Mitosis

Steps (the source gives no order; links and order are inferred where one step's product is used by another):

1. Activation of CDK-activating kinase
JcCB0068531.10 + JcCA0304111.10 => CAK:CycH-1
Compartment: nucleoplasm
Where:
  CAK:CycH-1 = complex of JcCB0068531.10, JcCA0304111.10
Followed by: step 3

2. Formation of partially active CDKA:CycD complex
JcCB0079621.10 + CycD => CDKA:CycD
Compartment: nucleoplasm
Where:
  CycD = any of JcCB0226331.10, JcCB0200451.10
  CDKA:CycD = complex of JcCB0079621.10, CycD
Followed by: step 3, step 4

3. Formation of active Phospho-CDKA:CycD complex
CDKA:CycD + ATP => Phospho-CDKA:CycD + ADP
Compartment: nucleoplasm
Catalysed by: CAK:CycH-1, cyclin-dependent protein serine/threonine kinase activity (EC 2.7.11.22)
Where:
  Phospho-CDKA:CycD = complex of CycD, phospho-JcCB0079621.10
  phospho-JcCB0079621.10: with phosphorylated residue

4. Inactivation of CDKA:CycD complex by binding of CDK inhibitors
KRP + CDKA:CycD => CDKA:CycD:KRP
Compartment: nucleoplasm
Where:
  KRP = any of Homologues of KRP1, Homologues of KRP4
  Homologues of KRP1 = any of JcCB0545911.10, JcCA0059711.10
  Homologues of KRP4 = any of JcCA0077581.10, JcCB0041131.10
  CDKA:CycD:KRP = complex of KRP, CDKA:CycD

Members (9): JcCA0059711.10, JcCA0077581.10, JcCA0304111.10, JcCB0041131.10, JcCB0068531.10, JcCB0079621.10, JcCB0200451.10, JcCB0226331.10, JcCB0545911.10